CRISPR-Cas system in Cronobacter sakazakii ATCC 29544

Genome GCF_000982825.1 (Gammaproteobacteria); 1 of 46 orthologous groups present.

- Cas3, CRISPR-Cas type I system-associated endonuclease/helicase Cas3 (COG1203): CSK29544_RS20225 (WP_007902474.1, 877 aa)
Not found in this genome: Csm5 (COG1332), Cmr4 (COG1336), Csm3 (COG1337), Cas2 (COG1343), Cas10 (COG1353), Cmr1 (COG1367), Csm2 (COG1421), Cas4 (COG1468), Csx1 (COG1517), Cas1 (COG1518), Csm4 (COG1567), Cas6 (COG1583), Cmr6 (COG1604), Cas5 (COG1688), Cmr3 (COG1769), Cas7 (COG1857), Cas3 (COG2254), Cmr5 (COG3337), Csa3 (COG3415), Cas9 (COG3513), Cas7 (COG3649), Csm6 (COG4006), Cas4 (COG4343), Cas6a (COG5551), Cas10d (COG5930), Cas12a (COG5931), Cas3f (COG5932), Cas5f (COG5933), Cas6e (COG5934), Cas6f (COG5935), Cas7f (COG5936), Cas8a4 (COG5937), Cas8b1 (COG5938), Cas8b2 (COG5939), Cas8b3 (COG5940), Cas8c (COG5941), Cas8e (COG5942), Cas8f (COG5943), Cas8g1 (COG5944), Csb1gr7 (COG5945), Csb5gr5 (COG5946), Csc1gr5 (COG5947), Csc2gr7 (COG5948), Cse2gr11 (COG5949), Csx10gr5 (COG5950)
